Pathway: alpha-Linolenic acid metabolism - Alicyclobacillus acidoterrestris
KEGG pathway aaco00592
Organism: Alicyclobacillus acidoterrestris (Prokaryotes > Bacteria > Bacilli > Alicyclobacillus)
Genes are placed on KEGG's reference pathway by orthology. The organism may not use every step.
Class: Metabolism > Lipid metabolism

## Reactions
  3-Oxo-OPC8-CoA => OPC6-CoA. OPC6-CoA + Acetyl-CoA <=> CoA + 3-Oxo-OPC8-CoA (R07891, EC 2.3.1.16). Catalysed by acetyl-CoA acyltransferase: K1I37_08035.
  3-Oxo-OPC6-CoA => OPC4-CoA. OPC4-CoA + Acetyl-CoA <=> CoA + 3-Oxo-OPC6-CoA (R07895, EC 2.3.1.16). Catalysed by acetyl-CoA acyltransferase: K1I37_08035.
  3-Oxo-OPC4-CoA => (+)-7-Isojasmonic acid CoA. (+)-7-Isojasmonic acid CoA + Acetyl-CoA <=> CoA + 3-Oxo-OPC4-CoA (R07899, EC 2.3.1.16). Catalysed by acetyl-CoA acyltransferase: K1I37_08035.
